Organism: Pseudomonas frederiksbergensis. Proteins placed by automatic annotation (unreviewed entries).

Other members. Genes: BLL42_15855 (A0A1J0EM71), BK666_22200 (A0A423JYU2)

Pathway: carnitine biosynthesis (amine and polyamine biosynthesis) in Pseudomonas frederiksbergensis.
